# Fatty acid degradation - Sulfitobacter dubius
KEGG pathway sdub00071
Organism: Sulfitobacter dubius (Prokaryotes > Bacteria > Alphaproteobacteria > Sulfitobacter)
The steps and any description are KEGG's general ones. This genome's genes are matched to them by orthology.
Only part of this genome's gene assignments is listed here.
Class: Metabolism > Lipid metabolism

[beta-Oxidation (module M00087, complete in this genome)]
1) Palmitoyl-CoA => trans-Hexadec-2-enoyl-CoA. Palmitoyl-CoA + FAD <=> trans-Hexadec-2-enoyl-CoA + FADH2 (R01279, EC 1.3.8.7). Catalysed by acyl-CoA dehydrogenase: R1T39_00055, R1T39_16420.
2) trans-Hexadec-2-enoyl-CoA <=> (S)-3-Hydroxyhexadecanoyl-CoA. (S)-3-Hydroxyhexadecanoyl-CoA <=> trans-Hexadec-2-enoyl-CoA + H2O (R04738, EC 4.2.1.17). Catalysed by 3-hydroxyacyl-CoA dehydrogenase / enoyl-CoA hydratase / 3-hydroxybutyryl-CoA epimerase: R1T39_07580.
3) (S)-3-Hydroxyhexadecanoyl-CoA <=> 3-Oxopalmitoyl-CoA. (S)-3-Hydroxyhexadecanoyl-CoA + NAD+ <=> 3-Oxopalmitoyl-CoA + NADH + H+ (R04737, EC 1.1.1.35). Catalysed by 3-hydroxyacyl-CoA dehydrogenase / enoyl-CoA hydratase / 3-hydroxybutyryl-CoA epimerase: R1T39_07580.
4) 3-Oxopalmitoyl-CoA <=> Tetradecanoyl-CoA + Acetyl-CoA. Reaction R03991.
5) Tetradecanoyl-CoA => trans-Tetradec-2-enoyl-CoA. Tetradecanoyl-CoA + FAD <=> trans-Tetradec-2-enoyl-CoA + FADH2 (R03990, EC 1.3.8.7). Catalysed by acyl-CoA dehydrogenase: R1T39_00055, R1T39_16420.
6) trans-Tetradec-2-enoyl-CoA <=> (S)-3-Hydroxytetradecanoyl-CoA. (S)-3-Hydroxytetradecanoyl-CoA <=> trans-Tetradec-2-enoyl-CoA + H2O (R04740, EC 4.2.1.17). Catalysed by 3-hydroxyacyl-CoA dehydrogenase / enoyl-CoA hydratase / 3-hydroxybutyryl-CoA epimerase: R1T39_07580.
7) (S)-3-Hydroxytetradecanoyl-CoA <=> 3-Oxotetradecanoyl-CoA. (S)-3-Hydroxytetradecanoyl-CoA + NAD+ <=> 3-Oxotetradecanoyl-CoA + NADH (R04739, EC 1.1.1.35). Catalysed by 3-hydroxyacyl-CoA dehydrogenase / enoyl-CoA hydratase / 3-hydroxybutyryl-CoA epimerase: R1T39_07580.
8) 3-Oxotetradecanoyl-CoA <=> Lauroyl-CoA + Acetyl-CoA. Reaction R03858.
9) Lauroyl-CoA => 2-trans-Dodecenoyl-CoA. Lauroyl-CoA + FAD <=> 2-trans-Dodecenoyl-CoA + FADH2 (R03857, EC 1.3.8.7). Catalysed by acyl-CoA dehydrogenase: R1T39_00055, R1T39_16420.
10) 2-trans-Dodecenoyl-CoA <=> (S)-3-Hydroxydodecanoyl-CoA. (S)-3-Hydroxydodecanoyl-CoA <=> 2-trans-Dodecenoyl-CoA + H2O (R04170, EC 4.2.1.17). Catalysed by 3-hydroxyacyl-CoA dehydrogenase / enoyl-CoA hydratase / 3-hydroxybutyryl-CoA epimerase: R1T39_07580.
11) (S)-3-Hydroxydodecanoyl-CoA <=> 3-Oxododecanoyl-CoA. (S)-3-Hydroxydodecanoyl-CoA + NAD+ <=> 3-Oxododecanoyl-CoA + NADH + H+ (R04741, EC 1.1.1.35). Catalysed by 3-hydroxyacyl-CoA dehydrogenase / enoyl-CoA hydratase / 3-hydroxybutyryl-CoA epimerase: R1T39_07580.
12) 3-Oxododecanoyl-CoA <=> Decanoyl-CoA + Acetyl-CoA. Reaction R04742.
13) Decanoyl-CoA => trans-Dec-2-enoyl-CoA. Decanoyl-CoA + FAD <=> trans-Dec-2-enoyl-CoA + FADH2 (R04754, EC 1.3.8.7). Catalysed by acyl-CoA dehydrogenase: R1T39_00055, R1T39_16420.
14) trans-Dec-2-enoyl-CoA <=> (S)-Hydroxydecanoyl-CoA. (S)-Hydroxydecanoyl-CoA <=> trans-Dec-2-enoyl-CoA + H2O (R04744, EC 4.2.1.17). Catalysed by 3-hydroxyacyl-CoA dehydrogenase / enoyl-CoA hydratase / 3-hydroxybutyryl-CoA epimerase: R1T39_07580.
15) (S)-Hydroxydecanoyl-CoA <=> 3-Oxodecanoyl-CoA. Reaction R04743.
16) 3-Oxodecanoyl-CoA <=> Octanoyl-CoA + Acetyl-CoA. Reaction R03778.
17) Octanoyl-CoA => trans-Oct-2-enoyl-CoA. Octanoyl-CoA + FAD <=> trans-Oct-2-enoyl-CoA + FADH2 (R03777, EC 1.3.8.7). Catalysed by acyl-CoA dehydrogenase: R1T39_00055, R1T39_16420.
18) trans-Oct-2-enoyl-CoA <=> (S)-3-Hydroxyoctanoyl-CoA. (S)-3-Hydroxyoctanoyl-CoA <=> trans-Oct-2-enoyl-CoA + H2O (R04746, EC 4.2.1.17). Catalysed by 3-hydroxyacyl-CoA dehydrogenase / enoyl-CoA hydratase / 3-hydroxybutyryl-CoA epimerase: R1T39_07580.
19) (S)-3-Hydroxyoctanoyl-CoA <=> 3-Oxooctanoyl-CoA. (S)-3-Hydroxyoctanoyl-CoA + NAD+ <=> 3-Oxooctanoyl-CoA + NADH + H+ (R04745, EC 1.1.1.35). Catalysed by 3-hydroxyacyl-CoA dehydrogenase / enoyl-CoA hydratase / 3-hydroxybutyryl-CoA epimerase: R1T39_07580.
20) 3-Oxooctanoyl-CoA <=> Hexanoyl-CoA + Acetyl-CoA. Reaction R04747.
21) Hexanoyl-CoA => trans-Hex-2-enoyl-CoA. Hexanoyl-CoA + FAD <=> trans-Hex-2-enoyl-CoA + FADH2 (R04751, EC 1.3.8.7). Catalysed by acyl-CoA dehydrogenase: R1T39_00055, R1T39_16420.
22) trans-Hex-2-enoyl-CoA <=> (S)-Hydroxyhexanoyl-CoA. (S)-Hydroxyhexanoyl-CoA <=> trans-Hex-2-enoyl-CoA + H2O (R04749, EC 4.2.1.17). Catalysed by 3-hydroxyacyl-CoA dehydrogenase / enoyl-CoA hydratase / 3-hydroxybutyryl-CoA epimerase: R1T39_07580.
23) (S)-Hydroxyhexanoyl-CoA <=> 3-Oxohexanoyl-CoA. (S)-Hydroxyhexanoyl-CoA + NAD+ <=> 3-Oxohexanoyl-CoA + NADH + H+ (R04748, EC 1.1.1.35). Catalysed by 3-hydroxyacyl-CoA dehydrogenase / enoyl-CoA hydratase / 3-hydroxybutyryl-CoA epimerase: R1T39_07580.
24) 3-Oxohexanoyl-CoA <=> Butanoyl-CoA + Acetyl-CoA. Acetyl-CoA + Butanoyl-CoA <=> CoA + 3-Oxohexanoyl-CoA (R01177, EC 2.3.1.9). Catalysed by acetyl-CoA C-acetyltransferase: R1T39_08010, R1T39_09310, R1T39_12340.
25) Butanoyl-CoA => Crotonoyl-CoA. Butanoyl-CoA + FAD <=> FADH2 + Crotonoyl-CoA (R01175, EC 1.3.8.7). Catalysed by acyl-CoA dehydrogenase: R1T39_00055, R1T39_16420.
26) Crotonoyl-CoA <=> (S)-3-Hydroxybutanoyl-CoA. (S)-3-Hydroxybutanoyl-CoA <=> Crotonoyl-CoA + H2O (R03026, EC 4.2.1.17). Catalysed by 3-hydroxyacyl-CoA dehydrogenase / enoyl-CoA hydratase / 3-hydroxybutyryl-CoA epimerase: R1T39_07580.
27) (S)-3-Hydroxybutanoyl-CoA <=> Acetoacetyl-CoA. (S)-3-Hydroxybutanoyl-CoA + NAD+ <=> Acetoacetyl-CoA + NADH + H+ (R01975, EC 1.1.1.35). Catalysed by 3-hydroxyacyl-CoA dehydrogenase / enoyl-CoA hydratase / 3-hydroxybutyryl-CoA epimerase: R1T39_07580.
28) Acetoacetyl-CoA <=> Acetyl-CoA. 2 Acetyl-CoA <=> CoA + Acetoacetyl-CoA (R00238, EC 2.3.1.9). Catalysed by acetyl-CoA C-acetyltransferase: R1T39_08010, R1T39_09310, R1T39_12340.

[Further reactions]
Hexadecanoic acid <=> Palmitoyl-CoA. ATP + Hexadecanoic acid + CoA <=> AMP + Palmitoyl-CoA + Diphosphate (R01280, EC 6.2.1.3). Catalysed by long-chain-fatty-acid---CoA ligase: R1T39_12570.
(S)-3-Hydroxybutanoyl-CoA <=> (R)-3-Hydroxybutanoyl-CoA (R03276, EC 5.1.2.3). Catalysed by 3-hydroxyacyl-CoA dehydrogenase / enoyl-CoA hydratase / 3-hydroxybutyryl-CoA epimerase: R1T39_07580.
Primary alcohol <=> Aldehyde. Primary alcohol + NAD+ <=> Aldehyde + NADH + H+ (R00623, EC 1.1.1.1). Catalysed by S-(hydroxymethyl)glutathione dehydrogenase / alcohol dehydrogenase: R1T39_00125.
Aldehyde <=> Fatty acid. Aldehyde + NAD+ + H2O <=> Fatty acid + NADH + H+ (R00631, EC 1.2.1.3). Catalysed by aldehyde dehydrogenase (NAD+): R1T39_04330, R1T39_12460, R1T39_17790.

[Modules complete in this genome]
beta-Oxidation, acyl-CoA synthesis (M00086)
beta-Oxidation (M00087)
